A KEGG organism pathway
Organism: Aegicerorhabdus qinzhovensis (Prokaryotes > Bacteria > other Gammaproteobacteria > Aegicerorhabdus)
The steps and any description are KEGG's general ones. This genome's genes are matched to them by orthology.
Only part of this genome's gene assignments is listed here.

Reactions
  alpha-D-Glucosamine 1-phosphate => N-Acetyl-alpha-D-glucosamine 1-phosphate. Acetyl-CoA + alpha-D-Glucosamine 1-phosphate <=> CoA + N-Acetyl-alpha-D-glucosamine 1-phosphate (R05332, EC 2.3.1.157). Catalysed by bifunctional UDP-N-acetylglucosamine pyrophosphorylase / glucosamine-1-phosphate N-acetyltransferase: glmU (WDB71_15815).
  N-Acetyl-alpha-D-glucosamine 1-phosphate => UDP-N-acetyl-alpha-D-glucosamine. UTP + N-Acetyl-alpha-D-glucosamine 1-phosphate <=> Diphosphate + UDP-N-acetyl-alpha-D-glucosamine (R00416, EC 2.7.7.23). Catalysed by bifunctional UDP-N-acetylglucosamine pyrophosphorylase / glucosamine-1-phosphate N-acetyltransferase: glmU.
  alpha-D-Glucose 6-phosphate <=> D-Glucose 1-phosphate. D-Glucose 1-phosphate <=> alpha-D-Glucose 6-phosphate (R00959, EC 5.4.2.2). Catalysed by phosphoglucomutase: pgm (WDB71_08405).
  UDP-glucose <=> UDP-alpha-D-galactose (R00291, EC 5.1.3.2). Catalysed by UDP-glucose 4-epimerase: galE (WDB71_11070).

The pathway described above: Amino sugar and nucleotide sugar metabolism - Aegicerorhabdus qinzhovensis
KEGG pathway aqn00520
Class: Metabolism > Glycan biosynthesis and metabolism
